A KEGG organism pathway
Organism: Panthera pardus (leopard) (Eukaryotes > Animals > Mammals > Carnivora)
Genes are placed on KEGG's reference pathway by orthology. The organism may not use every step.

[Reaction sequence 1 (genes listed for only part of it)]
(1) L-Aspartate => Iminoaspartate. L-Aspartate + NAD+ <=> Iminoaspartate + NADH + H+ (R07410, EC 1.4.1.21). Catalysed by aspartate dehydrogenase: ASPDH (109253004). Alternatively: L-Aspartate + NADP+ <=> Iminoaspartate + NADPH + H+ (R07407, EC 1.4.1.21). Catalysed by aspartate dehydrogenase: ASPDH.
(2) Iminoaspartate => Quinolinate. Reaction R04292. No gene is listed for this step.
(3) Quinolinate => Nicotinate D-ribonucleotide. Nicotinate D-ribonucleotide + Diphosphate + CO2 <=> Quinolinate + 5-Phospho-alpha-D-ribose 1-diphosphate (R03348, EC 2.4.2.19). Catalysed by nicotinate-nucleotide pyrophosphorylase (carboxylating): QPRT (109259040).
(4) Nicotinate D-ribonucleotide <=> Deamino-NAD+. ATP + Nicotinate D-ribonucleotide <=> Diphosphate + Deamino-NAD+ (R03005, EC 2.7.7.1, 2.7.7.18). Catalysed by nicotinamide mononucleotide adenylyltransferase: NMNAT2 (109253950), NMNAT3 (109259966), NMNAT1 (109274081).
(5) Deamino-NAD+ => NAD+. ATP + Deamino-NAD+ + L-Glutamine + H2O <=> AMP + Diphosphate + NAD+ + L-Glutamate (R00257, EC 6.3.5.1). Catalysed by NAD+ synthase (glutamine-hydrolysing): NADSYN1 (109246920).

[Further reactions]
* Nicotinate D-ribonucleotide <=> Nicotinate. Nicotinate D-ribonucleotide + Diphosphate + ADP + Orthophosphate <=> Nicotinate + 5-Phospho-alpha-D-ribose 1-diphosphate + ATP + H2O + H+ (R01724, EC 6.3.4.21). Catalysed by nicotinate phosphoribosyltransferase: NAPRT (109258354).
* Nicotinate D-ribonucleotide => Nicotinate D-ribonucleoside. Nicotinate D-ribonucleotide + H2O <=> Nicotinate D-ribonucleoside + Orthophosphate (R03346, EC 3.1.3.5). Catalysed by 5'-nucleotidase: NT5M (109245763), NT5C1A (109255484), NT5C1B (109268116), NT5C2 (109272836), NT5C (109276949); 5'-nucleotidase: NT5E (109263368).
* Nicotinate D-ribonucleoside <=> Nicotinate. Nicotinate D-ribonucleoside + Orthophosphate <=> Nicotinate + alpha-D-Ribose 1-phosphate + H+ (R02295, EC 2.4.2.1). Catalysed by purine-nucleoside phosphorylase: PNP (109255762).
* Nicotinate D-ribonucleoside => Nicotinate D-ribonucleotide. Nicotinate D-ribonucleotide + ADP <=> Nicotinate D-ribonucleoside + ATP (R03347, EC 2.7.1.173). Catalysed by nicotinamide/nicotinate riboside kinase: NMRK1 (109275378).
* Deamino-NAD+ => Nicotinate D-ribonucleotide. Deamino-NAD+ + H2O <=> AMP + Nicotinate D-ribonucleotide (R03004, EC 3.6.1.22, 3.6.1.9). Catalysed by ectonucleotide pyrophosphatase/phosphodiesterase family member 1/3: ENPP1 (109249929), ENPP3 (109249930); NAD+ diphosphatase: NUDT13 (109264404), NUDT12 (109267629).
* NAD+ => Nicotinamide. NAD+ + H2O <=> Nicotinamide + ADP-ribose (R00102, EC 3.2.2.6). Catalysed by ADP-ribosyl cyclase 1: CD38 (109269635); ADP-ribosyl cyclase 2: BST1 (109269636); NAD(+) hydrolase SARM1: SARM1 (109251862).
* Nicotinamide => 1-Methylnicotinamide. S-Adenosyl-L-methionine + Nicotinamide + H+ <=> S-Adenosyl-L-homocysteine + 1-Methylnicotinamide (R01269, EC 2.1.1.1). Catalysed by nicotinamide N-methyltransferase: NNMT (109278623), 109278624.
* 1-Methylnicotinamide => N1-Methyl-4-pyridone-5-carboxamide. 1-Methylnicotinamide + Oxygen + H2O <=> N1-Methyl-4-pyridone-5-carboxamide + Hydrogen peroxide + H+ (R04085, EC 1.2.3.1). Catalysed by aldehyde oxidase: 109254456.
* 1-Methylnicotinamide => N1-Methyl-2-pyridone-5-carboxamide. 1-Methylnicotinamide + Oxygen + H2O <=> N1-Methyl-2-pyridone-5-carboxamide + Hydrogen peroxide + H+ (R08408, EC 1.2.3.1). Catalysed by aldehyde oxidase: 109254456.
* NAD+ => Nicotinamide D-ribonucleotide. NAD+ + H2O <=> AMP + Nicotinamide D-ribonucleotide (R00103, EC 3.6.1.22, 3.6.1.9). Catalysed by ectonucleotide pyrophosphatase/phosphodiesterase family member 1/3: ENPP1, ENPP3; NAD+ diphosphatase: NUDT13, NUDT12.
* Nicotinamide D-ribonucleotide <=> NAD+. ATP + Nicotinamide D-ribonucleotide <=> Diphosphate + NAD+ (R00137, EC 2.7.7.1, 2.7.7.18). Catalysed by nicotinamide mononucleotide adenylyltransferase: NMNAT2, NMNAT3, NMNAT1.
* NAD+ => NADP+. ATP + NAD+ <=> ADP + NADP+ (R00104, EC 2.7.1.23). Catalysed by NAD+ kinase: NADK2 (109260098), NADK (109273947).
* NADP+ => Nicotinamide. NADP+ + Nicotinate <=> Nicotinamide + Nicotinic acid adenine dinucleotide phosphate (R00119, EC 2.4.99.20). Catalysed by ADP-ribosyl cyclase 1: CD38; ADP-ribosyl cyclase 2: BST1.
* NAD+ => Nicotinamide. NAD+ + Histone N6-acetyl-L-lysine + H2O <=> Nicotinamide + Histone-L-lysine + O-Acetyl-ADP-ribose + H+ (R10633, EC 2.3.1.286). Catalysed by NAD-dependent protein deacetylase sirtuin 1: SIRT1 (109264323); NAD-dependent protein deacetylase sirtuin 2: SIRT2 (109256621); NAD-dependent protein deacetylase sirtuin 3: SIRT3 (109259795); NAD-dependent protein deacetylase/lipoamidase sirtuin 4: SIRT4 (109277540); NAD-dependent protein deacetylase sirtuin 5: SIRT5 (109249621); NAD-dependent protein deacetylase sirtuin 6: SIRT6 (109255941); NAD-dependent protein deacetylase sirtuin 7: SIRT7 (109276764).
* NAD+ => Nicotinamide. NAD+ + Protein N6-acetyl-L-lysine + H2O <=> Nicotinamide + Protein lysine + O-Acetyl-ADP-ribose + H+ (R10634, EC 2.3.1.286). Catalysed by NAD-dependent protein deacetylase sirtuin 1: SIRT1; NAD-dependent protein deacetylase sirtuin 2: SIRT2; NAD-dependent protein deacetylase sirtuin 3: SIRT3; NAD-dependent protein deacetylase/lipoamidase sirtuin 4: SIRT4; NAD-dependent protein deacetylase sirtuin 5: SIRT5; NAD-dependent protein deacetylase sirtuin 6: SIRT6; NAD-dependent protein deacetylase sirtuin 7: SIRT7.
* NAD+ <=> NADP+. NADPH + NAD+ + H+ <=> NADP+ + NADH + H+ (R13176, EC 7.1.1.1). Catalysed by proton-translocating NAD(P)+ transhydrogenase: NNT (109275881).
* Nicotinamide D-ribonucleotide <=> Nicotinamide. Nicotinamide D-ribonucleotide + Diphosphate <=> Nicotinamide + 5-Phospho-alpha-D-ribose 1-diphosphate (R01271, EC 2.4.2.12). Catalysed by nicotinamide phosphoribosyltransferase: NAMPT (109268084).
* Nicotinamide D-ribonucleotide => Nicotinamide-beta-riboside. Nicotinamide D-ribonucleotide + H2O <=> Nicotinamide-beta-riboside + Orthophosphate (R02323, EC 3.1.3.5). Catalysed by 5'-nucleotidase: NT5M, NT5C1A, NT5C1B, NT5C2, NT5C; 5'-nucleotidase: NT5E.
* Nicotinamide-beta-riboside <=> Nicotinamide. Nicotinamide-beta-riboside + Orthophosphate <=> Nicotinamide + alpha-D-Ribose 1-phosphate (R02294, EC 2.4.2.1). Catalysed by purine-nucleoside phosphorylase: PNP.
* Nicotinamide-beta-riboside => Nicotinamide D-ribonucleotide. ATP + Nicotinamide-beta-riboside <=> ADP + Nicotinamide D-ribonucleotide (R02324, EC 2.7.1.22). Catalysed by nicotinamide/nicotinate riboside kinase: NMRK1.

Name of this pathway: Nicotinate and nicotinamide metabolism - Panthera pardus (leopard)
KEGG pathway ppad00760
Class: Metabolism > Metabolism of cofactors and vitamins

[Modules complete in this genome]
* NAD biosynthesis, tryptophan => quinolinate => NAD (M00912)
